# Protein translocation > endoplasmic reticulum > co-translational insertion system > SRP (signal recognition particle) complex

Organism: Saccharum spontaneum
Source: MapMan bin assignment (PLAZA 5.0)

Protein translocation > endoplasmic reticulum > co-translational insertion system > SRP (signal recognition particle) complex > component SRP19 (6):
Sspon.05G0010320-1A, Sspon.05G0010320-2B, Sspon.05G0010320-3C, Sspon.05G0010320-4D, Sspon.06G0007370-1A, Sspon.06G0007370-2D

Protein translocation > endoplasmic reticulum > co-translational insertion system > SRP (signal recognition particle) complex > component SRP72 (3):
- Sspon.03G0001620-1A
- Sspon.03G0001620-2B
- Sspon.03G0001620-3C

Protein translocation > endoplasmic reticulum > co-translational insertion system > SRP (signal recognition particle) complex > component SRP9 (3):
Sspon.08G0010500-3D Sspon.08G0010500-1A Sspon.08G0010500-2B

Protein translocation > endoplasmic reticulum > co-translational insertion system > SRP (signal recognition particle) complex > component SRP14 (3):
Sspon.05G0002980-1A, Sspon.05G0002980-2B, Sspon.05G0002980-3D

Protein translocation > endoplasmic reticulum > co-translational insertion system > SRP (signal recognition particle) complex > component SRP54 (12):
Sspon.01G0045660-1P, Sspon.01G0045660-2D, Sspon.03G0004620-2D, Sspon.03G0004630-1A, Sspon.03G0004630-1P, Sspon.03G0004630-2B, Sspon.03G0004630-2P, Sspon.03G0004630-3D, Sspon.03G0012390-1A, Sspon.03G0012390-2C, Sspon.07G0000860-1A, Sspon.07G0000860-2C

Identifier: 23.3.1.1
Parent bin: Protein translocation > endoplasmic reticulum > co-translational insertion system
Child terms with annotated genes: Protein translocation > endoplasmic reticulum > co-translational insertion system > SRP (signal recognition particle) complex > component SRP19 (6); Protein translocation > endoplasmic reticulum > co-translational insertion system > SRP (signal recognition particle) complex > component SRP72 (3); Protein translocation > endoplasmic reticulum > co-translational insertion system > SRP (signal recognition particle) complex > component SRP9 (3); Protein translocation > endoplasmic reticulum > co-translational insertion system > SRP (signal recognition particle) complex > component SRP14 (3); Protein translocation > endoplasmic reticulum > co-translational insertion system > SRP (signal recognition particle) complex > component SRP54 (12)
